Organism: Truepera radiovictrix DSM 17093. Proteins placed by automatic annotation (unreviewed entries).

Sub-pathway: dimethylallyl diphosphate from (2E)-4-hydroxy-3-methylbutenyl diphosphate
Step 1 of 1: 4-hydroxy-3-methylbut-2-enyl diphosphate reductase (EC 1.17.7.4). Genes: ispH (Trad_1220, D7CWE4)
  isopentenyl diphosphate + 2 oxidized [2Fe-2S]-[ferredoxin] + H2O = (2E)-4-hydroxy-3-methylbut-2-enyl diphosphate + 2 reduced [2Fe-2S]-[ferredoxin] + 2 H(+) [RHEA:24488]
  dimethylallyl diphosphate + 2 oxidized [2Fe-2S]-[ferredoxin] + H2O = (2E)-4-hydroxy-3-methylbut-2-enyl diphosphate + 2 reduced [2Fe-2S]-[ferredoxin] + 2 H(+) [RHEA:24825]

Pathway: dimethylallyl diphosphate biosynthesis (isoprenoid biosynthesis) in Truepera radiovictrix DSM 17093.
